CDP-diacylglycerol biosynthesis in Spiroplasma culicicola AES-1

Class: Phospholipid metabolism. Proteins placed by automatic annotation (unreviewed entries).

Sub-pathway: CDP-diacylglycerol from sn-glycerol 3-phosphate
Step 3 of 3: phosphatidate cytidylyltransferase (EC 2.7.7.41). Genes: cdsA (SCULI_v1c07460, W6A7W6)
  a 1,2-diacyl-sn-glycero-3-phosphate + CTP + H(+) = a CDP-1,2-diacyl-sn-glycerol + diphosphate [RHEA:16229]
